Organism: Trifolium pratense
Source: MapMan bin assignment (PLAZA 5.0)

Enzyme MraY (1):
TPR.G28613

MapMan bin: Cell cycle organisation > organelle division > plastid division > peptidoglycan system > GlcNAc:UDP-N-acetylmuramic acid pentapeptide-PP-undecaprenol formation
Identifier: 13.6.1.8.3
Parent bin: Cell cycle organisation > organelle division > plastid division > peptidoglycan system
Child terms with annotated genes: Cell cycle organisation > organelle division > plastid division > peptidoglycan system > GlcNAc:UDP-N-acetylmuramic acid pentapeptide-PP-undecaprenol formation > enzyme MraY (1)
